Organism: Zoysia japonica ssp. nagirizaki
Source: MapMan bin assignment (PLAZA 5.0)

Genes assigned to this bin (1):
- Zjn_sc00065.1.g00840.1.sm.mkhc

MapMan bin: Nucleotide metabolism > pyrimidines > catabolism > 5'-nucleotidase
Identifier: 6.2.4.1
Parent bin: Nucleotide metabolism > pyrimidines > catabolism
